A KEGG organism pathway
Organism: Streptomyces rutgersensis (Prokaryotes > Bacteria > Actinomycetota > Streptomyces)
The steps and any description are KEGG's general ones. This genome's genes are matched to them by orthology.

Reactions
- Gangliotriaosylceramide-II3 sulfate => Lactosylceramide sulfate. Gangliotriaosylceramide-II3 sulfate + H2O <=> Lactosylceramide sulfate + N-Acetyl-D-galactosamine (R12963, EC 3.2.1.52). Catalysed by hexosaminidase: F0345_09910, F0345_19030.
- GM4 => Galactosylceramide. Galactosylceramide + N-Acetylneuraminate <=> GM4 + H2O (R04018, EC 3.2.1.18). Catalysed by sialidase-1: F0345_01805.
- Globoside => alpha-D-Galactosyl-(1->4)-beta-D-galactosyl-(1->4)-beta-D-glucosyl-(1<->1)-ceramide. alpha-D-Galactosyl-(1->4)-beta-D-galactosyl-(1->4)-beta-D-glucosyl-(1<->1)-ceramide + N-Acetyl-D-galactosamine <=> Globoside + H2O (R04184, EC 3.2.1.52). Catalysed by hexosaminidase: F0345_09910, F0345_19030.
- N-Acetyl-D-galactosaminyl-(N-acetylneuraminyl)-D-galactosyl-D-glucosylceramide => GM3. N-Acetyl-D-galactosaminyl-(N-acetylneuraminyl)-D-galactosyl-D-glucosylceramide + H2O <=> GM3 + N-Acetyl-D-galactosamine (R04586, EC 3.2.1.52). Catalysed by hexosaminidase: F0345_09910, F0345_19030.
- GM3 => Lactosylceramide. Lactosylceramide + N-Acetylneuraminate <=> GM3 + H2O (R03491, EC 3.2.1.18). Catalysed by sialidase-1: F0345_01805.
- GA2 => Lactosylceramide. GA2 + H2O <=> Lactosylceramide + N-Acetyl-D-galactosamine (R03492, EC 3.2.1.52). Catalysed by hexosaminidase: F0345_09910, F0345_19030.

The pathway described above: Sphingolipid metabolism - Streptomyces rutgersensis
KEGG pathway srug00600
Class: Metabolism > Lipid metabolism
